16bestgem Ectocarpus crouaniorum 2c MALE: D-myo-inositol (1,4,5)-trisphosphate degradation
Organism: Ectocarpus crouaniorum
3 reactions and 18 genes.

- H2O + D-myo-inositol (1,4,5)-trisphosphate -> D-myo-inositol (1,4)-bisphosphate + phosphate in the cytosol. inositol-1,3,4,5-tetrakisphosphate 5-phosphatase, encoded by (E_crouaniorum_2c_M_contig2_5392_1 and E_crouaniorum_2c_M_contig3_8814_1 and E_crouaniorum_2c_M_contig2_5393_1) or (E_crouaniorum_2c_M_contig36_10886_1) or (E_crouaniorum_2c_M_contig2_5392_1) or (E_crouaniorum_2c_M_contig6_15440_1) or (E_crouaniorum_2c_M_contig2_5392_1 and E_crouaniorum_2c_M_contig2_5393_1) or (E_crouaniorum_2c_M_contig29_8647_1) or (E_crouaniorum_2c_M_contig5_14349_1) or (E_crouaniorum_2c_M_contig3_8814_1) or (E_crouaniorum_2c_M_contig26_7844_1).
- D-myo-inositol (1,4)-bisphosphate + H2O -> phosphate + 1D-myo-inositol 4-monophosphate in the cytosol. D-myo-Inositol-1,4-bisphosphate 1-phosphohydrolase, encoded by (E_crouaniorum_2c_M_contig20_5896_1) or (E_crouaniorum_2c_M_contig4_11649_1) or (E_crouaniorum_2c_M_contig9_17609_1) or (E_crouaniorum_2c_M_contig27_8023_1 and E_crouaniorum_2c_M_contig20_5896_1).
- 1D-myo-inositol 4-monophosphate + H2O -> myo-inositol + phosphate in the cytosol. myo-Inositol 4-phosphate phosphahydrolase, encoded by (E_crouaniorum_2c_M_contig67_16088_1) or (E_crouaniorum_2c_M_contig1_188_1) or (E_crouaniorum_2c_M_contig10_991_1) or (E_crouaniorum_2c_M_contig19_4691_1) or (E_crouaniorum_2c_M_contig11_1491_1) or (E_crouaniorum_2c_M_contig33_10100_1) or (E_crouaniorum_2c_M_contig4_11649_1) or (E_crouaniorum_2c_M_contig11_1491_1 and E_crouaniorum_2c_M_contig33_10100_1) or (E_crouaniorum_2c_M_contig27_8023_1).

Genes: E_crouaniorum_2c_M_contig2_5392_1, E_crouaniorum_2c_M_contig3_8814_1, E_crouaniorum_2c_M_contig2_5393_1, E_crouaniorum_2c_M_contig36_10886_1, E_crouaniorum_2c_M_contig6_15440_1, E_crouaniorum_2c_M_contig29_8647_1, E_crouaniorum_2c_M_contig5_14349_1, E_crouaniorum_2c_M_contig26_7844_1, E_crouaniorum_2c_M_contig20_5896_1, E_crouaniorum_2c_M_contig4_11649_1, E_crouaniorum_2c_M_contig9_17609_1, E_crouaniorum_2c_M_contig27_8023_1, E_crouaniorum_2c_M_contig67_16088_1, E_crouaniorum_2c_M_contig1_188_1, E_crouaniorum_2c_M_contig10_991_1, E_crouaniorum_2c_M_contig19_4691_1, E_crouaniorum_2c_M_contig11_1491_1, E_crouaniorum_2c_M_contig33_10100_1